# Secondary metabolism > phenolics > flavonoid biosynthesis > dihydroflavonols

Organism: Oropetium thomaeum
Source: MapMan bin assignment (PLAZA 5.0)

Secondary metabolism > phenolics > flavonoid biosynthesis > dihydroflavonols > flavonoid 3'-hydroxylase (2):
Ot_Chr1_gn30833, Ot_Chr1_gn30830

Secondary metabolism > phenolics > flavonoid biosynthesis > dihydroflavonols > flavanone 3-hydroxylase (1):
Ot_Chr6_g01969

Identifier: 9.2.2.5
Parent bin: Secondary metabolism > phenolics > flavonoid biosynthesis
Child terms with annotated genes: Secondary metabolism > phenolics > flavonoid biosynthesis > dihydroflavonols > flavonoid 3'-hydroxylase (2); Secondary metabolism > phenolics > flavonoid biosynthesis > dihydroflavonols > flavanone 3-hydroxylase (1)
